# Fatty acid biosynthesis - Pectobacterium atrosepticum JG10-08
KEGG pathway patr00061
Organism: Pectobacterium atrosepticum JG10-08 (Prokaryotes > Bacteria > Enterobacteria > Pectobacterium)
Projected from a reference pathway through KEGG orthologs, so not all of it need apply to this organism.
Class: Metabolism > Lipid metabolism

Fatty acid biosynthesis, elongation (module M00083, complete in this genome):
(1) Acetyl-[acyl-carrier protein] + Malonyl-[acyl-carrier protein] => Acetoacetyl-[acp]. Acetyl-[acyl-carrier protein] + Malonyl-[acyl-carrier protein] <=> Acetoacetyl-[acp] + CO2 + Acyl-carrier protein (R04355, EC 2.3.1.179, 2.3.1.41). Catalysed by 3-oxoacyl-[acyl-carrier-protein] synthase I: EV46_15145, EV46_22370; 3-oxoacyl-[acyl-carrier-protein] synthase II: EV46_04890, EV46_08620, EV46_14450, EV46_22355.
(2) Acetoacetyl-[acp] <=> (3R)-3-Hydroxybutanoyl-[acyl-carrier protein]. (3R)-3-Hydroxybutanoyl-[acyl-carrier protein] + NADP+ <=> Acetoacetyl-[acp] + NADPH + H+ (R04533, EC 1.1.1.100). Catalysed by 3-oxoacyl-[acyl-carrier protein] reductase: EV46_06075, EV46_06080, fabG (EV46_08610), fabG (EV46_22360).
(3) (3R)-3-Hydroxybutanoyl-[acyl-carrier protein] <=> But-2-enoyl-[acyl-carrier protein]. (3R)-3-Hydroxybutanoyl-[acyl-carrier protein] <=> But-2-enoyl-[acyl-carrier protein] + H2O (R04428, EC 4.2.1.59). Catalysed by 3-hydroxyacyl-[acyl-carrier protein] dehydratase / trans-2-decenoyl-[acyl-carrier protein] isomerase: EV46_08355; 3-hydroxyacyl-[acyl-carrier-protein] dehydratase: EV46_05330.
(4) But-2-enoyl-[acyl-carrier protein] <=> Butyryl-[acp]. Butyryl-[acp] + NAD+ <=> But-2-enoyl-[acyl-carrier protein] + NADH + H+ (R04429, EC 1.3.1.9). Catalysed by enoyl-[acyl-carrier protein] reductase I: EV46_09480. Alternatively: Butyryl-[acp] + NADP+ <=> But-2-enoyl-[acyl-carrier protein] + NADPH + H+ (R04430, EC 1.3.1.10). Catalysed by enoyl-[acyl-carrier protein] reductase I: EV46_09480.
(5) Butyryl-[acp] + Malonyl-[acyl-carrier protein] => 3-Oxohexanoyl-[acp]. Butyryl-[acp] + Malonyl-[acyl-carrier protein] <=> 3-Oxohexanoyl-[acp] + CO2 + Acyl-carrier protein (R04952, EC 2.3.1.179, 2.3.1.41). Catalysed by 3-oxoacyl-[acyl-carrier-protein] synthase I: EV46_15145, EV46_22370; 3-oxoacyl-[acyl-carrier-protein] synthase II: EV46_04890, EV46_08620, EV46_14450, EV46_22355.
(6) 3-Oxohexanoyl-[acp] <=> (3R)-3-Hydroxyhexanoyl-[acyl-carrier protein]. (3R)-3-Hydroxyhexanoyl-[acyl-carrier protein] + NADP+ <=> 3-Oxohexanoyl-[acp] + NADPH + H+ (R04953, EC 1.1.1.100). Catalysed by 3-oxoacyl-[acyl-carrier protein] reductase: EV46_06075, EV46_06080, fabG.
(7) (3R)-3-Hydroxyhexanoyl-[acyl-carrier protein] <=> trans-Hex-2-enoyl-[acp]. (3R)-3-Hydroxyhexanoyl-[acyl-carrier protein] <=> trans-Hex-2-enoyl-[acp] + H2O (R04954, EC 4.2.1.59). Catalysed by 3-hydroxyacyl-[acyl-carrier protein] dehydratase / trans-2-decenoyl-[acyl-carrier protein] isomerase: EV46_08355; 3-hydroxyacyl-[acyl-carrier-protein] dehydratase: EV46_05330.
(8) trans-Hex-2-enoyl-[acp] <=> Hexanoyl-[acp]. Hexanoyl-[acp] + NAD+ <=> trans-Hex-2-enoyl-[acp] + NADH + H+ (R04955, EC 1.3.1.9). Catalysed by enoyl-[acyl-carrier protein] reductase I: EV46_09480. Alternatively: Hexanoyl-[acp] + NADP+ <=> trans-Hex-2-enoyl-[acp] + NADPH + H+ (R04956, EC 1.3.1.10). Catalysed by enoyl-[acyl-carrier protein] reductase I: EV46_09480.
(9) Hexanoyl-[acp] + Malonyl-[acyl-carrier protein] => 3-Oxooctanoyl-[acp]. Hexanoyl-[acp] + Malonyl-[acyl-carrier protein] <=> 3-Oxooctanoyl-[acp] + CO2 + Acyl-carrier protein (R04957, EC 2.3.1.179, 2.3.1.41). Catalysed by 3-oxoacyl-[acyl-carrier-protein] synthase I: EV46_15145, EV46_22370; 3-oxoacyl-[acyl-carrier-protein] synthase II: EV46_04890, EV46_08620, EV46_14450, EV46_22355.
(10) 3-Oxooctanoyl-[acp] <=> (3R)-3-Hydroxyoctanoyl-[acyl-carrier protein]. (3R)-3-Hydroxyoctanoyl-[acyl-carrier protein] + NADP+ <=> 3-Oxooctanoyl-[acp] + NADPH + H+ (R04536, EC 1.1.1.100). Catalysed by 3-oxoacyl-[acyl-carrier protein] reductase: EV46_06075, EV46_06080, fabG.
(11) (3R)-3-Hydroxyoctanoyl-[acyl-carrier protein] <=> trans-Oct-2-enoyl-[acp]. (3R)-3-Hydroxyoctanoyl-[acyl-carrier protein] <=> trans-Oct-2-enoyl-[acp] + H2O (R04537, EC 4.2.1.59). Catalysed by 3-hydroxyacyl-[acyl-carrier protein] dehydratase / trans-2-decenoyl-[acyl-carrier protein] isomerase: EV46_08355; 3-hydroxyacyl-[acyl-carrier-protein] dehydratase: EV46_05330.
(12) trans-Oct-2-enoyl-[acp] <=> Octanoyl-[acp]. Octanoyl-[acp] + NAD+ <=> trans-Oct-2-enoyl-[acp] + NADH + H+ (R04958, EC 1.3.1.9). Catalysed by enoyl-[acyl-carrier protein] reductase I: EV46_09480. Alternatively: Octanoyl-[acp] + NADP+ <=> trans-Oct-2-enoyl-[acp] + NADPH + H+ (R04959, EC 1.3.1.10). Catalysed by enoyl-[acyl-carrier protein] reductase I: EV46_09480.
(13) Octanoyl-[acp] + Malonyl-[acyl-carrier protein] => 3-Oxodecanoyl-[acp]. Octanoyl-[acp] + Malonyl-[acyl-carrier protein] <=> 3-Oxodecanoyl-[acp] + CO2 + Acyl-carrier protein (R04960, EC 2.3.1.179, 2.3.1.41). Catalysed by 3-oxoacyl-[acyl-carrier-protein] synthase I: EV46_15145, EV46_22370; 3-oxoacyl-[acyl-carrier-protein] synthase II: EV46_04890, EV46_08620, EV46_14450, EV46_22355.
(14) 3-Oxodecanoyl-[acp] <=> (3R)-3-Hydroxydecanoyl-[acyl-carrier protein]. (3R)-3-Hydroxydecanoyl-[acyl-carrier protein] + NADP+ <=> 3-Oxodecanoyl-[acp] + NADPH (R04534, EC 1.1.1.100). Catalysed by 3-oxoacyl-[acyl-carrier protein] reductase: EV46_06075, EV46_06080, fabG.
(15) (3R)-3-Hydroxydecanoyl-[acyl-carrier protein] <=> trans-Dec-2-enoyl-[acp]. (3R)-3-Hydroxydecanoyl-[acyl-carrier protein] <=> trans-Dec-2-enoyl-[acp] + H2O (R04535, EC 4.2.1.59). Catalysed by 3-hydroxyacyl-[acyl-carrier protein] dehydratase / trans-2-decenoyl-[acyl-carrier protein] isomerase: EV46_08355; 3-hydroxyacyl-[acyl-carrier-protein] dehydratase: EV46_05330.
(16) trans-Dec-2-enoyl-[acp] <=> Decanoyl-[acp]. Decanoyl-[acp] + NAD+ <=> trans-Dec-2-enoyl-[acp] + NADH + H+ (R04961, EC 1.3.1.9). Catalysed by enoyl-[acyl-carrier protein] reductase I: EV46_09480. Alternatively: Decanoyl-[acp] + NADP+ <=> trans-Dec-2-enoyl-[acp] + NADPH + H+ (R04962, EC 1.3.1.10). Catalysed by enoyl-[acyl-carrier protein] reductase I: EV46_09480.
(17) Decanoyl-[acp] + Malonyl-[acyl-carrier protein] => 3-Oxododecanoyl-[acp]. Decanoyl-[acp] + Malonyl-[acyl-carrier protein] <=> 3-Oxododecanoyl-[acp] + CO2 + Acyl-carrier protein (R04963, EC 2.3.1.179, 2.3.1.41). Catalysed by 3-oxoacyl-[acyl-carrier-protein] synthase I: EV46_15145, EV46_22370; 3-oxoacyl-[acyl-carrier-protein] synthase II: EV46_04890, EV46_08620, EV46_14450, EV46_22355.
(18) 3-Oxododecanoyl-[acp] <=> (3R)-3-Hydroxydodecanoyl-[acyl-carrier protein]. (3R)-3-Hydroxydodecanoyl-[acyl-carrier protein] + NADP+ <=> 3-Oxododecanoyl-[acp] + NADPH + H+ (R04964, EC 1.1.1.100). Catalysed by 3-oxoacyl-[acyl-carrier protein] reductase: EV46_06075, EV46_06080, fabG.
(19) (3R)-3-Hydroxydodecanoyl-[acyl-carrier protein] <=> trans-Dodec-2-enoyl-[acp]. (3R)-3-Hydroxydodecanoyl-[acyl-carrier protein] <=> trans-Dodec-2-enoyl-[acp] + H2O (R04965, EC 4.2.1.59). Catalysed by 3-hydroxyacyl-[acyl-carrier protein] dehydratase / trans-2-decenoyl-[acyl-carrier protein] isomerase: EV46_08355; 3-hydroxyacyl-[acyl-carrier-protein] dehydratase: EV46_05330.
(20) trans-Dodec-2-enoyl-[acp] <=> Dodecanoyl-[acyl-carrier protein]. Dodecanoyl-[acyl-carrier protein] + NAD+ <=> trans-Dodec-2-enoyl-[acp] + NADH + H+ (R04724, EC 1.3.1.9). Catalysed by enoyl-[acyl-carrier protein] reductase I: EV46_09480. Alternatively: Dodecanoyl-[acyl-carrier protein] + NADP+ <=> trans-Dodec-2-enoyl-[acp] + NADPH + H+ (R04725, EC 1.3.1.10). Catalysed by enoyl-[acyl-carrier protein] reductase I: EV46_09480.
(21) Dodecanoyl-[acyl-carrier protein] + Malonyl-[acyl-carrier protein] => 3-Oxotetradecanoyl-[acp]. Dodecanoyl-[acyl-carrier protein] + Malonyl-[acyl-carrier protein] <=> 3-Oxotetradecanoyl-[acp] + CO2 + Acyl-carrier protein (R04726, EC 2.3.1.179, 2.3.1.41). Catalysed by 3-oxoacyl-[acyl-carrier-protein] synthase I: EV46_15145, EV46_22370; 3-oxoacyl-[acyl-carrier-protein] synthase II: EV46_04890, EV46_08620, EV46_14450, EV46_22355.
(22) 3-Oxotetradecanoyl-[acp] <=> (3R)-3-Hydroxytetradecanoyl-[acyl-carrier protein]. (3R)-3-Hydroxytetradecanoyl-[acyl-carrier protein] + NADP+ <=> 3-Oxotetradecanoyl-[acp] + NADPH + H+ (R04566, EC 1.1.1.100). Catalysed by 3-oxoacyl-[acyl-carrier protein] reductase: EV46_06075, EV46_06080, fabG.
(23) (3R)-3-Hydroxytetradecanoyl-[acyl-carrier protein] <=> trans-Tetradec-2-enoyl-[acp]. (3R)-3-Hydroxytetradecanoyl-[acyl-carrier protein] <=> trans-Tetradec-2-enoyl-[acp] + H2O (R04568, EC 4.2.1.59). Catalysed by 3-hydroxyacyl-[acyl-carrier protein] dehydratase / trans-2-decenoyl-[acyl-carrier protein] isomerase: EV46_08355; 3-hydroxyacyl-[acyl-carrier-protein] dehydratase: EV46_05330.
(24) trans-Tetradec-2-enoyl-[acp] <=> Tetradecanoyl-[acp]. Tetradecanoyl-[acp] + NAD+ <=> trans-Tetradec-2-enoyl-[acp] + NADH + H+ (R04966, EC 1.3.1.9). Catalysed by enoyl-[acyl-carrier protein] reductase I: EV46_09480. Alternatively: Tetradecanoyl-[acp] + NADP+ <=> trans-Tetradec-2-enoyl-[acp] + NADPH + H+ (R04967, EC 1.3.1.10). Catalysed by enoyl-[acyl-carrier protein] reductase I: EV46_09480.
(25) Tetradecanoyl-[acp] + Malonyl-[acyl-carrier protein] => 3-Oxohexadecanoyl-[acp]. Tetradecanoyl-[acp] + Malonyl-[acyl-carrier protein] <=> 3-Oxohexadecanoyl-[acp] + CO2 + Acyl-carrier protein (R04968, EC 2.3.1.179, 2.3.1.41). Catalysed by 3-oxoacyl-[acyl-carrier-protein] synthase I: EV46_15145, EV46_22370; 3-oxoacyl-[acyl-carrier-protein] synthase II: EV46_04890, EV46_08620, EV46_14450, EV46_22355.
(26) 3-Oxohexadecanoyl-[acp] <=> (3R)-3-Hydroxypalmitoyl-[acyl-carrier protein]. (3R)-3-Hydroxypalmitoyl-[acyl-carrier protein] + NADP+ <=> 3-Oxohexadecanoyl-[acp] + NADPH + H+ (R04543, EC 1.1.1.100). Catalysed by 3-oxoacyl-[acyl-carrier protein] reductase: EV46_06075, EV46_06080, fabG.
(27) (3R)-3-Hydroxypalmitoyl-[acyl-carrier protein] <=> trans-Hexadec-2-enoyl-[acp]. (3R)-3-Hydroxypalmitoyl-[acyl-carrier protein] <=> trans-Hexadec-2-enoyl-[acp] + H2O (R04544, EC 4.2.1.59). Catalysed by 3-hydroxyacyl-[acyl-carrier protein] dehydratase / trans-2-decenoyl-[acyl-carrier protein] isomerase: EV46_08355; 3-hydroxyacyl-[acyl-carrier-protein] dehydratase: EV46_05330.
(28) trans-Hexadec-2-enoyl-[acp] <=> Hexadecanoyl-[acp]. Hexadecanoyl-[acp] + NAD+ <=> trans-Hexadec-2-enoyl-[acp] + NADH + H+ (R04969, EC 1.3.1.9). Catalysed by enoyl-[acyl-carrier protein] reductase I: EV46_09480. Alternatively: Hexadecanoyl-[acp] + NADP+ <=> trans-Hexadec-2-enoyl-[acp] + NADPH + H+ (R04970, EC 1.3.1.10). Catalysed by enoyl-[acyl-carrier protein] reductase I: EV46_09480.

Fatty acid biosynthesis, initiation (module M00082, complete in this genome):
(1) Acetyl-CoA <=> Malonyl-CoA. ATP + Acetyl-CoA + HCO3- <=> ADP + Orthophosphate + Malonyl-CoA (R00742, EC 6.4.1.2). Catalysed by acetyl-CoA carboxylase, biotin carboxylase subunit: EV46_01435; acetyl-CoA carboxylase carboxyl transferase subunit alpha: EV46_05355; acetyl-CoA carboxylase carboxyl transferase subunit beta: EV46_15105; acetyl-CoA carboxylase biotin carboxyl carrier protein: EV46_01440.
(2) Malonyl-CoA => Malonyl-[acyl-carrier protein]. Malonyl-CoA + Acyl-carrier protein <=> CoA + Malonyl-[acyl-carrier protein] (R01626, EC 2.3.1.39). Catalysed by [acyl-carrier-protein] S-malonyltransferase: EV46_08605.
(3) From the substrate of step 1: Acetyl-CoA => Acetyl-[acyl-carrier protein]. Reaction R01624. No gene is listed for this step.
(4) Acetyl-[acyl-carrier protein] + Malonyl-[acyl-carrier protein] => Acetoacetyl-[acp]. Reaction R04355 (EV46_15145, EV46_22370, EV46_04890, EV46_08620, EV46_14450, EV46_22355), as in step 1 of module M00083.
- Alternative to steps 3-4: Acetyl-CoA + Malonyl-[acyl-carrier protein] => Acetoacetyl-[acp]. Acetyl-CoA + Malonyl-[acyl-carrier protein] <=> Acetoacetyl-[acp] + CoA + CO2 (R10707, EC 2.3.1.180). Catalysed by 3-oxoacyl-[acyl-carrier-protein] synthase III: EV46_00560, EV46_08600.

Further reactions:
- Hexadecanoic acid => Palmitoyl-CoA. ATP + Hexadecanoic acid + CoA <=> AMP + Palmitoyl-CoA + Diphosphate (R01280, EC 6.2.1.3). Catalysed by long-chain-fatty-acid---CoA ligase: EV46_11420, EV46_18775.
- Acyl-[acyl-carrier protein] + Malonyl-[acyl-carrier protein] => 3-Oxoacyl-[acyl-carrier protein]. Acyl-[acyl-carrier protein] + Malonyl-[acyl-carrier protein] <=> 3-Oxoacyl-[acyl-carrier protein] + CO2 + Acyl-carrier protein (R02768, EC 2.3.1.179, 2.3.1.41). Catalysed by 3-oxoacyl-[acyl-carrier-protein] synthase I: EV46_15145, EV46_22370; 3-oxoacyl-[acyl-carrier-protein] synthase II: EV46_04890, EV46_08620, EV46_14450, EV46_22355.
- 3-Oxoacyl-[acyl-carrier protein] <=> (3R)-3-Hydroxyacyl-[acyl-carrier protein]. (3R)-3-Hydroxyacyl-[acyl-carrier protein] + NADP+ <=> 3-Oxoacyl-[acyl-carrier protein] + NADPH + H+ (R02767, EC 1.1.1.100). Catalysed by 3-oxoacyl-[acyl-carrier protein] reductase: EV46_06075, EV46_06080, fabG.
- (3R)-3-Hydroxyacyl-[acyl-carrier protein] <=> trans-2,3-Dehydroacyl-[acyl-carrier protein]. (3R)-3-Hydroxyacyl-[acyl-carrier protein] <=> trans-2,3-Dehydroacyl-[acyl-carrier protein] + H2O (R10208, EC 4.2.1.59). Catalysed by 3-hydroxyacyl-[acyl-carrier protein] dehydratase / trans-2-decenoyl-[acyl-carrier protein] isomerase: EV46_08355; 3-hydroxyacyl-[acyl-carrier-protein] dehydratase: EV46_05330.
- trans-2,3-Dehydroacyl-[acyl-carrier protein] <=> Acyl-[acyl-carrier protein]. Acyl-[acyl-carrier protein] + NAD+ <=> trans-2,3-Dehydroacyl-[acyl-carrier protein] + NADH + H+ (R01403, EC 1.3.1.9). Catalysed by enoyl-[acyl-carrier protein] reductase I: EV46_09480.
- trans-2,3-Dehydroacyl-[acyl-carrier protein] <=> Acyl-[acyl-carrier protein]. Acyl-[acyl-carrier protein] + NADP+ <=> trans-2,3-Dehydroacyl-[acyl-carrier protein] + NADPH + H+ (R01404, EC 1.3.1.10). Catalysed by enoyl-[acyl-carrier protein] reductase I: EV46_09480.
- Hexadecanoyl-[acp] + Malonyl-[acyl-carrier protein] => 3-Oxostearoyl-[acp]. Hexadecanoyl-[acp] + Malonyl-[acyl-carrier protein] <=> 3-Oxostearoyl-[acp] + Acyl-carrier protein + CO2 (R07762, EC 2.3.1.179, 2.3.1.41). Catalysed by 3-oxoacyl-[acyl-carrier-protein] synthase I: EV46_15145, EV46_22370; 3-oxoacyl-[acyl-carrier-protein] synthase II: EV46_04890, EV46_08620, EV46_14450, EV46_22355.
- 3-Oxostearoyl-[acp] <=> (3R)-3-Hydroxyoctadecanoyl-[acyl-carrier protein]. 3-Oxostearoyl-[acp] + NADPH + H+ <=> (3R)-3-Hydroxyoctadecanoyl-[acyl-carrier protein] + NADP+ (R07763, EC 1.1.1.100). Catalysed by 3-oxoacyl-[acyl-carrier protein] reductase: EV46_06075, EV46_06080, fabG.
- (3R)-3-Hydroxyoctadecanoyl-[acyl-carrier protein] <=> (2E)-Octadecenoyl-[acp]. (3R)-3-Hydroxyoctadecanoyl-[acyl-carrier protein] <=> (2E)-Octadecenoyl-[acp] + H2O (R07764, EC 2.3.1.-, 4.2.1.-). Catalysed by 3-hydroxyacyl-[acyl-carrier-protein] dehydratase: EV46_05330.
- (2E)-Octadecenoyl-[acp] <=> Octadecanoyl-[acyl-carrier protein]. (2E)-Octadecenoyl-[acp] + NADH + H+ <=> Octadecanoyl-[acyl-carrier protein] + NAD+ (R07765, EC 1.3.1.9). Catalysed by enoyl-[acyl-carrier protein] reductase I: EV46_09480.
- trans-Dec-2-enoyl-[acp] <=> cis-Dec-3-enoyl-[acp] (R07639, EC 5.3.3.14). Catalysed by 3-hydroxyacyl-[acyl-carrier protein] dehydratase / trans-2-decenoyl-[acyl-carrier protein] isomerase: EV46_08355.
- Long-chain fatty acid => Long-chain acyl-CoA. ATP + Long-chain fatty acid + CoA <=> AMP + Diphosphate + Long-chain acyl-CoA (R00390, EC 6.2.1.3). Catalysed by long-chain-fatty-acid---CoA ligase: EV46_11420, EV46_18775.

Other genes on the map:
- EV46_04900: coronafacic acid synthetase [K02078]
- EV46_08615: acyl carrier protein [K02078]
- EV46_22415: acyl carrier protein [K02078]
- EV46_22420: acyl carrier protein [K02078]

Modules complete in this genome:
- beta-Oxidation, acyl-CoA synthesis (M00086)
- Fatty acid biosynthesis, initiation (M00082)
- Fatty acid biosynthesis, elongation (M00083)
